Organism: Celeribacter marinus. Proteins placed by automatic annotation (unreviewed entries).

Sub-pathway: sulfite from sulfate
Step 1 of 3: sulfate adenylyltransferase (EC 2.7.7.4); adenylyl-sulfate kinase (EC 2.7.1.25). Genes: cysC (IMCC12053_1111, A0A0N9ZE10)
  sulfate + ATP + H(+) = adenosine 5'-phosphosulfate + diphosphate [RHEA:18133]
  adenosine 5'-phosphosulfate + ATP = 3'-phosphoadenylyl sulfate + ADP + H(+) [RHEA:24152]

Pathway: hydrogen sulfide biosynthesis (sulfur metabolism) in Celeribacter marinus.
